Pyrimidine metabolism - Ahniella affigens
KEGG pathway xba00240
Organism: Ahniella affigens (Prokaryotes > Bacteria > other Gammaproteobacteria > Ahniella)
Derived from the reference map by orthology, which does not show that the pathway is active here.
Class: Metabolism > Nucleotide metabolism

## Pyrimidine degradation, uracil => beta-alanine, thymine => 3-aminoisobutanoate (module M00046, complete in this genome)
Step 1: Uracil <=> 5,6-Dihydrouracil. 5,6-Dihydrouracil + NAD+ <=> Uracil + NADH + H+ (R00977, EC 1.3.1.1). Catalysed by dihydropyrimidine dehydrogenase (NAD+) subunit PreT: C7S18_03365; dihydropyrimidine dehydrogenase (NAD+) subunit PreA: C7S18_03380.
Step 2: 5,6-Dihydrouracil <=> 3-Ureidopropionate. 5,6-Dihydrouracil + H2O <=> 3-Ureidopropionate (R02269, EC 3.5.2.2). Catalysed by dihydropyrimidinase: hydA (C7S18_15195).
Step 3: 3-Ureidopropionate => beta-Alanine. 3-Ureidopropionate + H2O <=> beta-Alanine + CO2 + Ammonia (R00905, EC 3.5.1.6). Catalysed by beta-ureidopropionase / N-carbamoyl-L-amino-acid hydrolase: C7S18_03325.
Step 4: New starting compound: Thymine <=> (R)-5,6-Dihydrothymine. (R)-5,6-Dihydrothymine + NAD+ <=> Thymine + NADH + H+ (R11026, EC 1.3.1.1). Catalysed by dihydropyrimidine dehydrogenase (NAD+) subunit PreT: C7S18_03365; dihydropyrimidine dehydrogenase (NAD+) subunit PreA: C7S18_03380.
Step 5: (R)-5,6-Dihydrothymine <=> (R)-3-Ureidoisobutyrate. (R)-5,6-Dihydrothymine + H2O <=> (R)-3-Ureidoisobutyrate (R03055, EC 3.5.2.2). Catalysed by dihydropyrimidinase: hydA.
Step 6: (R)-3-Ureidoisobutyrate => (R)-3-Amino-2-methylpropanoate. (R)-3-Ureidoisobutyrate + H2O <=> (R)-3-Amino-2-methylpropanoate + CO2 + Ammonia (R04666, EC 3.5.1.6). Catalysed by beta-ureidopropionase / N-carbamoyl-L-amino-acid hydrolase: C7S18_03325.

## Pyrimidine deoxyribonucleotide biosynthesis, UDP => dTTP (module M00938, complete in this genome)
Step 1: UDP => dUDP. dUDP + Thioredoxin disulfide + H2O <=> Thioredoxin + UDP (R02018, EC 1.17.4.1). Catalysed by ribonucleoside-diphosphate reductase alpha chain: C7S18_19250, C7S18_14565; ribonucleoside-diphosphate reductase beta chain: C7S18_14560.
Step 2: dUDP <=> dUTP. ATP + dUDP <=> ADP + dUTP (R02331, EC 2.7.4.6). Catalysed by nucleoside-diphosphate kinase: C7S18_13675.
Step 3: dUTP => dUMP. dUTP + H2O <=> dUMP + Diphosphate (R02100, EC 3.6.1.23). Catalysed by dUTP diphosphatase: C7S18_20440.
Step 4: dUMP => dTMP. dUMP + 5,10-Methylenetetrahydrofolate <=> Dihydrofolate + dTMP (R02101, EC 2.1.1.45). Catalysed by thymidylate synthase: C7S18_20525.
Step 5: dTMP => dTDP. ATP + dTMP <=> ADP + dTDP (R02094, EC 2.7.4.9). Catalysed by dTMP kinase: C7S18_15915, tmk (C7S18_23570).
Step 6: dTDP <=> dTTP. ATP + dTDP <=> ADP + dTTP (R02093, EC 2.7.4.6). Catalysed by nucleoside-diphosphate kinase: C7S18_13675.

## Pyrimidine ribonucleotide biosynthesis, UMP => UDP/UTP,CDP/CTP (module M00052, complete in this genome)
Step 1: UMP <=> UDP. ATP + UMP <=> ADP + UDP (R00158, EC 2.7.4.22). Catalysed by uridylate kinase: C7S18_16380.
Step 2: UDP <=> UTP. ATP + UDP <=> ADP + UTP (R00156, EC 2.7.4.6). Catalysed by nucleoside-diphosphate kinase: C7S18_13675.
Step 3: UTP => CTP. ATP + UTP + Ammonia <=> ADP + Orthophosphate + CTP (R00571, EC 6.3.4.2). Catalysed by CTP synthase: pyrG (C7S18_10025). Alternatively: ATP + UTP + L-Glutamine + H2O <=> ADP + Orthophosphate + CTP + L-Glutamate (R00573, EC 6.3.4.2). Catalysed by CTP synthase: pyrG.
Step 4: CTP <=> CDP. ATP + CDP <=> ADP + CTP (R00570, EC 2.7.4.6). Catalysed by nucleoside-diphosphate kinase: C7S18_13675.

## Deoxyribonucleotide biosynthesis, ADP/GDP/CDP/UDP => dATP/dGTP/dCTP/dUTP (module M00053, complete in this genome)
Step 1: ADP => dADP. dADP + Thioredoxin disulfide + H2O <=> Thioredoxin + ADP (R02017, EC 1.17.4.1). Catalysed by ribonucleoside-diphosphate reductase alpha chain: C7S18_19250, C7S18_14565; ribonucleoside-diphosphate reductase beta chain: C7S18_14560.
Step 2: dADP => dATP. ATP + dADP <=> ADP + dATP (R01137, EC 2.7.4.6). Catalysed by nucleoside-diphosphate kinase: C7S18_13675.
Step 3: New starting compound: GDP => dGDP. dGDP + Thioredoxin disulfide + H2O <=> GDP + Thioredoxin (R02019, EC 1.17.4.1). Catalysed by ribonucleoside-diphosphate reductase alpha chain: C7S18_19250, C7S18_14565; ribonucleoside-diphosphate reductase beta chain: C7S18_14560.
Step 4: dGDP => dGTP. ATP + dGDP <=> ADP + dGTP (R01857, EC 2.7.4.6). Catalysed by nucleoside-diphosphate kinase: C7S18_13675.
Step 5: New starting compound: CDP => dCDP. dCDP + Thioredoxin disulfide + H2O <=> Thioredoxin + CDP (R02024, EC 1.17.4.1). Catalysed by ribonucleoside-diphosphate reductase alpha chain: C7S18_19250, C7S18_14565; ribonucleoside-diphosphate reductase beta chain: C7S18_14560.
Step 6: dCDP <=> dCTP. ATP + dCDP <=> ADP + dCTP (R02326, EC 2.7.4.6). Catalysed by nucleoside-diphosphate kinase: C7S18_13675.
Step 7: New starting compound: UDP => dUDP. Reaction R02018 (C7S18_19250, C7S18_14565, C7S18_14560), as in step 1 of module M00938.
Step 8: dUDP <=> dUTP. Reaction R02331 (C7S18_13675), as in step 2 of module M00938.

## De novo pyrimidine biosynthesis, glutamine (+ PRPP) => UMP (module M00051, partly present)
Step 1: L-Glutamine => Carbamoyl phosphate. 2 ATP + L-Glutamine + HCO3- + H2O <=> 2 ADP + Orthophosphate + L-Glutamate + Carbamoyl phosphate (R00575, EC 6.3.5.5). Catalysed by carbamoyl-phosphate synthase large subunit: carB (C7S18_14805); carbamoyl-phosphate synthase small subunit: C7S18_09970.
Step 2: Carbamoyl phosphate => N-Carbamoyl-L-aspartate. Carbamoyl phosphate + L-Aspartate <=> Orthophosphate + N-Carbamoyl-L-aspartate (R01397, EC 2.1.3.2). Catalysed by aspartate carbamoyltransferase catalytic subunit: pyrB (C7S18_21955).
Step 3: N-Carbamoyl-L-aspartate <=> (S)-Dihydroorotate. (S)-Dihydroorotate + H2O <=> N-Carbamoyl-L-aspartate (R01993, EC 3.5.2.3). Catalysed by dihydroorotase: C7S18_06835.
Step 4: (S)-Dihydroorotate <=> Orotate. (S)-Dihydroorotate + Quinone <=> Orotate + Hydroquinone (R01868, EC 1.3.5.2). Catalysed by dihydroorotate dehydrogenase: C7S18_06535.
Step 5: Orotate + 5-Phospho-alpha-D-ribose 1-diphosphate <=> Orotidine 5'-phosphate. Orotidine 5'-phosphate + Diphosphate <=> Orotate + 5-Phospho-alpha-D-ribose 1-diphosphate (R01870, EC 2.4.2.10). Catalysed by orotate phosphoribosyltransferase: C7S18_00760.
Step 6: Orotidine 5'-phosphate => UMP. Orotidine 5'-phosphate <=> UMP + CO2 (R00965, EC 4.1.1.23). Catalysed by orotidine-5'-phosphate decarboxylase: C7S18_19130.

## Further reactions
* 3-Oxopropanoate => 3-Hydroxypropanoate. 3-Hydroxypropanoate + NADP+ <=> 3-Oxopropanoate + NADPH + H+ (R09289, EC 1.1.1.-). Catalysed by 3-hydroxypropanoate dehydrogenase: C7S18_21355.
* Uracil => UMP. UMP + Diphosphate <=> Uracil + 5-Phospho-alpha-D-ribose 1-diphosphate (R00966, EC 2.4.2.9). Catalysed by pyrimidine operon attenuation protein / uracil phosphoribosyltransferase: C7S18_21950.
* UMP => Uridine. UMP + H2O <=> Uridine + Orthophosphate (R00963, EC 3.1.3.5). Catalysed by 5'-nucleotidase: C7S18_05225; 5'/3'-nucleotidase: C7S18_06890.
* UMP => Uracil. UMP + H2O <=> Uracil + D-Ribose 5-phosphate (R12955, EC 3.2.2.10). Catalysed by pyrimidine/purine-5'-nucleotide nucleosidase: C7S18_02710.
* dUMP => dUDP. ATP + dUMP <=> ADP + dUDP (R02098, EC 2.7.4.9). Catalysed by dTMP kinase: C7S18_15915, tmk.
* dUMP => Deoxyuridine. dUMP + H2O <=> Deoxyuridine + Orthophosphate (R02102, EC 3.1.3.5). Catalysed by 5'-nucleotidase: C7S18_05225; 5'/3'-nucleotidase: C7S18_06890.
* Deoxyuridine => dUMP. ATP + Deoxyuridine <=> ADP + dUMP (R02099, EC 2.7.1.21). Catalysed by thymidine kinase: C7S18_22165.
* Deoxyuridine <=> Uracil. Deoxyuridine + Orthophosphate <=> Uracil + 2-Deoxy-D-ribose 1-phosphate (R02484, EC 2.4.2.4). Catalysed by thymidine phosphorylase: C7S18_17990.
* dTMP => Thymidine. dTMP + H2O <=> Thymidine + Orthophosphate (R01569, EC 3.1.3.5). Catalysed by 5'-nucleotidase: C7S18_05225; 5'/3'-nucleotidase: C7S18_06890.
* Thymidine => dTMP. ATP + Thymidine <=> ADP + dTMP (R01567, EC 2.7.1.21). Catalysed by thymidine kinase: C7S18_22165.
* dTMP => Thymine. dTMP + H2O <=> Thymine + 2-Deoxy-D-ribose 1-phosphate (R12956, EC 3.2.2.10). Catalysed by pyrimidine/purine-5'-nucleotide nucleosidase: C7S18_02710.
* Thymidine <=> Thymine + 2-Deoxy-D-ribose 1-phosphate. Thymidine + Orthophosphate <=> Thymine + 2-Deoxy-D-ribose 1-phosphate (R01570, EC 2.4.2.4). Catalysed by thymidine phosphorylase: C7S18_17990.
* dTTP => dTMP. dTTP + H2O <=> dTMP + Diphosphate (R11323, EC 3.6.1.9, 3.6.1.-). Catalysed by nucleoside triphosphate diphosphatase: C7S18_04320; nucleoside triphosphate pyrophosphatase: C7S18_07620.
* UTP => UMP. UTP + H2O <=> UMP + Diphosphate (R00662, EC 3.6.1.9, 3.6.1.-). Catalysed by nucleoside triphosphate diphosphatase: C7S18_04320; nucleoside triphosphate pyrophosphatase: C7S18_07620.
* CTP => CMP. CTP + H2O <=> CMP + Diphosphate (R00515, EC 3.6.1.9, 3.6.1.-). Catalysed by nucleoside triphosphate diphosphatase: C7S18_04320; nucleoside triphosphate pyrophosphatase: C7S18_07620.
* CMP => Cytosine. CMP + H2O <=> Cytosine + D-Ribose 5-phosphate (R00510, EC 3.2.2.10). Catalysed by pyrimidine/purine-5'-nucleotide nucleosidase: C7S18_02710.
* Cytosine => Uracil. Cytosine + H2O <=> Uracil + Ammonia (R00974, EC 3.5.4.1). Catalysed by cytosine/creatinine deaminase: C7S18_03315.
* CMP => Cytidine. CMP + H2O <=> Cytidine + Orthophosphate (R00511, EC 3.1.3.5). Catalysed by 5'-nucleotidase: C7S18_05225; 5'/3'-nucleotidase: C7S18_06890.
* CMP <=> CDP. ATP + CMP <=> ADP + CDP (R00512, EC 2.7.4.25). Catalysed by CMP/dCMP kinase: C7S18_05115.
* dCMP => Deoxycytidine. dCMP + H2O <=> Deoxycytidine + Orthophosphate (R01664, EC 3.1.3.5). Catalysed by 5'-nucleotidase: C7S18_05225; 5'/3'-nucleotidase: C7S18_06890.
* dCMP <=> dCDP. ATP + dCMP <=> ADP + dCDP (R01665, EC 2.7.4.25). Catalysed by CMP/dCMP kinase: C7S18_05115.
* 2'-Deoxy-5-hydroxymethylcytidine-5'-diphosphate => 2'-Deoxy-5-hydroxymethylcytidine-5'-triphosphate. 2'-Deoxy-5-hydroxymethylcytidine-5'-diphosphate + ATP <=> 2'-Deoxy-5-hydroxymethylcytidine-5'-triphosphate + ADP (R00139, EC 2.7.4.6). Catalysed by nucleoside-diphosphate kinase: C7S18_13675.
* Deoxycytidine => Deoxyuridine. Deoxycytidine + H2O <=> Deoxyuridine + Ammonia (R02485, EC 3.5.4.5). Catalysed by cytidine deaminase: cdd (C7S18_05210).
* dCTP => dUTP. dCTP + H2O <=> dUTP + Ammonia (R02325, EC 3.5.4.13). Catalysed by dCTP deaminase: C7S18_02355.
* Cytidine => Uridine. Cytidine + H2O <=> Uridine + Ammonia (R01878, EC 3.5.4.5). Catalysed by cytidine deaminase: cdd.
* 5-Methylcytosine => Thymine. 5-Methylcytosine + H2O <=> Thymine + Ammonia (R01411, EC 3.5.4.1). Catalysed by cytosine/creatinine deaminase: C7S18_03315.
* 3'-UMP => Uridine. 3'-UMP + H2O <=> Uridine + Orthophosphate (R01877, EC 3.1.3.6). Catalysed by 5'/3'-nucleotidase: C7S18_06890.
* 3'-CMP => Cytidine. 3'-CMP + H2O <=> Cytidine + Orthophosphate (R02370, EC 3.1.3.6). Catalysed by 5'/3'-nucleotidase: C7S18_06890.

## Modules complete in this genome
* Pyrimidine degradation, uracil => beta-alanine, thymine => 3-aminoisobutanoate (M00046)
* Pyrimidine ribonucleotide biosynthesis, UMP => UDP/UTP,CDP/CTP (M00052)
* Deoxyribonucleotide biosynthesis, ADP/GDP/CDP/UDP => dATP/dGTP/dCTP/dUTP (M00053)
* Pyrimidine deoxyribonucleotide biosynthesis, UDP => dTTP (M00938)
